Reactions with no subsystem in Veillonella dispar ATCC 17748
Subsystem of AGORA2 Veillonella dispar ATCC 17748, a genome-scale metabolic model of Veillonella dispar ATCC 17748, version 2.01. It holds 12 reactions and 4 genes.

reaction | equation | compartment | EC | gene rule | PMID
ATPS4pp: ATP synthase (four protons for one ATP), periplasmatic | ADP [cytosol] + 4 proton [periplasm] + hydrogenphosphate [cytosol] => ATP [cytosol] + Water [cytosol] + 3 proton [cytosol] | several | - | - | -
CYTBDpp: cytochrome oxidase bd (ubiquinol-8: 2 protons), periplasmatic | 2 proton [cytosol] + 0.5 O2 [cytosol] + Ubiquinol-8 [cytosol] => Water [cytosol] + 2 proton [periplasm] + Ubiquinone-8 [cytosol] | several | - | - | -
FE2DH: Fe2 NAD oxidoreductase | 2 Fe2+ + proton + Nicotinamide adenine dinucleotide <=> 2 Fe3+ + Nicotinamide adenine dinucleotide - reduced | cytosol | - | g.2193.peg.947 | -
biomass258 | 0.0030965 10-Formyltetrahydrofolate + 0.0030965 2-Demethylmenaquinone 8 + 0.0030965 5-Methyltetrahydrofolate + 0.0030965 acyl carrier protein + 0.025011 Peptidoglycan polymer (n subunits) + 0.0030965 Adenosylcobalamin + 0.42793 L-alanine + 0.0030965 S-Adenosyl-L-methionine + 0.2467 L-arginine + 0.20083 L-asparagine + 0.20083 L-aspartate + 40.1102 ATP + 0.0030965 calcium(2+) + 0.0030965 Chloride + 0.010648 cardiolipin (tetraoctadecanoyl, n-C18:0) + 0.010648 cardiolipin (14-methyl-hexadecanoyl, anteiso-C17) + 0.010648 cardiolipin (15-methyl-hexadecanoyl, iso-C17) + 0.0030965 Coenzyme A + 0.0030965 Co2+ + 0.025011 core oligosaccharide lipid A + 0.084104 CTP + 0.0030965 Cu2+ + 0.076146 L-cysteine + 0.019605 dATP + 0.01244 dCTP + 0.01244 dGTP + DNA replication + 0.02504 dTDP-L-rhamnose + 0.019605 dTTP + 0.0030965 Flavin adenine dinucleotide oxidized + 0.0030965 Fe2+ + 0.0030965 Fe3+ + 0.21909 L-glutamine + 0.21909 L-glutamate + 0.50987 Glycine + 0.0030965 Reduced glutathione + 0.13541 GTP + 35.5403 Water + 0.079264 L-histidine + 0.2418 L-isoleucine + 0.0030965 potassium + 0.02504 KDO(2)-lipid IV(A) with laurate + 0.37539 L-leucine + 0.28544 L-lysine + 0.1278 L-methionine + 0.0030965 magnesium + 0.0030965 Mn2+ + 0.0030965 Menaquinone 8 + 0.0030965 Nicotinamide adenine dinucleotide + 0.0030965 Nicotinamide adenine dinucleotide phosphate + 0.010648 phosphatidylethanolamine (dioctadecanoyl, n-C18:0) + 0.010648 Phosphatidylethanolamine (14-methyl-hexadecanoyl, anteiso-C17) + 0.010648 Phosphatidylethanolamine (15-methyl-hexadecanoyl, iso-C17) + 0.010648 Phosphatidylglycerol (dioctadecanoyl, n-C18:0) + 0.010648 Phosphatidylglycerol (14-methyl-hexadecanoyl, anteiso-C17) + 0.010648 Phosphatidylglycerol (15-methyl-hexadecanoyl, iso-C17) + 0.15452 L-phenylalanine + 0.0030965 Protoheme + 0.18435 L-proline + Protein biosynthesis + 0.0030965 Putrescine + 0.0030965 Pyridoxal 5-phosphate + 0.0030965 Ubiquinone-8 + 0.0030965 Riboflavin + RNA transcription + 0.17946 L-serine + 0.0030965 Siroheme + 0.0030965 sulfate + 0.0030965 Spermidine + 0.0030965 5,6,7,8-Tetrahydrofolate + 0.0030965 Thiamine diphosphate + 0.21107 L-threonine + 0.047202 L-tryptophan + 0.12068 L-tyrosine + 0.025011 Undecaprenyl diphosphate + 0.090832 UTP + 0.35223 L-valine + 0.0030965 Zinc => 0.025011 Peptidoglycan polymer (n-1 subunits) + 40 ADP + 0.0030965 apoprotein + Produced biomass + 0.0030965 Cobinamide + 0.0030965 5,6-Dimethylbenzimidazole + 40 proton + 39.9969 hydrogenphosphate + 0.48461 Diphosphate | cytosol | - | - | -
FLVRx: flavin reductase (NAD) | proton + Nicotinamide adenine dinucleotide - reduced + Riboflavin => Nicotinamide adenine dinucleotide + Reduced riboflavin | cytosol | 1.5.1.36, 1.5.1.41 | g.2193.peg.1825 | -
HYD4: hydrogen:ferredoxin oxidoreductase | Reduced ferredoxin => Oxidized ferredoxin + Hydrogen | cytosol | 1.12.7.2 | - | -
HYD1pp: hydrogenase (ubiquinone-8: 2 protons), periplasmatic | Hydrogen [cytosol] + 2 proton [cytosol] + Ubiquinone-8 [cytosol] => 2 proton [periplasm] + Ubiquinol-8 [cytosol] | several | - | - | -
HYD2pp: Hydrogenase (menaquinone8: 2 protons), periplasmatic | Hydrogen [cytosol] + 2 proton [cytosol] + Menaquinone 8 [cytosol] => 2 proton [periplasm] + Menaquinol 8 [cytosol] | several | - | - | -
CYTBD2pp: cytochrome oxidase bd (menaquinol-8: 2 protons), periplasmatic | 2 proton [cytosol] + Menaquinol 8 [cytosol] + 0.5 O2 [cytosol] => Water [cytosol] + 2 proton [periplasm] + Menaquinone 8 [cytosol] | several | - | - | -
NO3R2pp: Nitrate reductase (Menaquinol-8), periplasmatic | 2 proton [cytosol] + Menaquinol 8 [cytosol] + Nitrate [cytosol] => Water [cytosol] + 2 proton [periplasm] + Menaquinone 8 [cytosol] + Nitrite [cytosol] | several | - | - | -
HYD3: Hydrogenase (Demethylmenaquinone-8: 2 protons) | 2-Demethylmenaquinone 8 + Hydrogen => 2-Demethylmenaquinol 8 | cytosol | 1.12.99.6 | g.2193.peg.340 and g.2193.peg.438 | -
NO3R1pp: Nitrate reductase (Ubiquinol-8), periplasmatic | 2 proton [cytosol] + Nitrate [cytosol] + Ubiquinol-8 [cytosol] => Water [cytosol] + 2 proton [periplasm] + Nitrite [cytosol] + Ubiquinone-8 [cytosol] | several | - | - | -